Path2Models BMID000000141346: Galactose metabolism
Organism: Oryza sativa subsp. japonica
26 reactions and 46 genes.
The model assigns no subsystems; reactions are grouped by the KEGG pathway of their KEGG reaction, so a group may be only a fragment of its pathway. Arrows are two-way because the pipeline did not curate directions.

reaction | equation | compartment | EC | gene rule | PMID
alpha-D-Glucose 1-phosphate 1,6-phosphomutase | alpha-D-glucose 6-phosphate(2-) ⇌ alpha-D-glucose 1-phosphate(2-) | intracellular | 5.4.2.10, 5.4.2.2, 5.4.2.5, 5.4.2.6, 5.4.2.8 | LOC4333895 or LOC4348230 | -
UTP:alpha-D-glucose-1-phosphate uridylyltransferase | H(+) + diphosphate(3-) + UDP-D-glucose(2-) ⇌ H(+) + UTP (3-) + alpha-D-glucose 1-phosphate(2-) | intracellular | 2.7.7.9 | LOC4328091 or LOC4347800 | -
UDP-glucose:alpha-D-galactose-1-phosphate uridylyltransferase | alpha-D-galactose 1-phosphate(2-) + UDP-D-glucose(2-) ⇌ alpha-D-glucose 1-phosphate(2-) + UDP-alpha-D-galactose | intracellular | 2.7.7.12 | LOC4342514 | -
UDP-glucose 4-epimerase | UDP-D-glucose(2-) ⇌ UDP-alpha-D-galactose | intracellular | 5.1.3.2 | LOC4339812 or LOC4345415 or LOC4346723 or LOC4347638 | -
UTP:alpha-D-galactose-1-phosphate uridylyltransferase | H(+) + diphosphate(3-) + UDP-alpha-D-galactose ⇌ H(+) + UTP (3-) + alpha-D-galactose 1-phosphate(2-) | intracellular | 2.7.7.10 | LOC4342514 | -
ATP:D-galactose 1-phosphotransferase | H(+) + alpha-D-galactose 1-phosphate(2-) + ADP ⇌ ATP + D-galactopyranose | intracellular | 2.7.1.6 | LOC4334679 or LOC4336928 | -
R03634 | raffinose + D-galactopyranose ⇌ stachyose + H2O | intracellular | 3.2.1.22 | LOC4344290 or LOC4348988 | -
Stachyose fructohydrolase | stachyose + H2O ⇌ beta-D-fructofuranose + manninotriose | intracellular | 3.2.1.26 | LOC4324001 or LOC4328018 or LOC4329561 or LOC4335789 or LOC4335790 or LOC4336515 or LOC4337312 or LOC4337313 or LOC4346527 or LOC9268563 | -
R05549 | melibiose + D-galactopyranose ⇌ manninotriose + H2O | intracellular | 3.2.1.22 | LOC4344290 or LOC4348988 | -
sucrose glucohydrolase | sucrose + H2O ⇌ beta-D-fructofuranose + D-glucopyranose | intracellular | 3.2.1.10, 3.2.1.20, 3.2.1.26, 3.2.1.48 | LOC4341824 or LOC4341833 | -
Raffinose fructohydrolase | H2O + raffinose ⇌ melibiose + beta-D-fructofuranose | intracellular | 3.2.1.26 | LOC4324001 or LOC4328018 or LOC4329561 or LOC4335789 or LOC4335790 or LOC4336515 or LOC4337312 or LOC4337313 or LOC4346527 or LOC9268563 | -
melibiose galactohydrolase | melibiose + H2O ⇌ D-glucopyranose + D-galactopyranose | intracellular | 3.2.1.20, 3.2.1.22 | LOC4344290 or LOC4348988 | -
Raffinose galactohydrolase | H2O + raffinose ⇌ sucrose + D-galactopyranose | intracellular | 3.2.1.22 | LOC4344290 or LOC4348988 | -
Galactosylglycerol galactohydrolase | H2O + 3-beta-D-galactosyl-sn-glycerol ⇌ alditol + D-galactopyranose | intracellular | 3.2.1.22 | LOC4344290 or LOC4348988 | -
Epimelibiose galactohydrolase | H2O + Epimelibiose ⇌ D-mannopyranose + D-galactopyranose | intracellular | 3.2.1.22 | LOC4344290 or LOC4348988 | -
Melibiitol galactohydrolase | H2O + 1-O-β-D-glucopyranosyl-D-mannitol ⇌ D-glucitol + D-galactopyranose | intracellular | 3.2.1.22 | LOC4344290 or LOC4348988 | -
3-O-alpha-D-Galactosyl-1D-myo-inositol galactohydrolase | H2O + alpha-D-galactosyl-(1->3)-1D-myo-inositol ⇌ myo-inositol + D-galactopyranose | intracellular | 3.2.1.22 | LOC4344290 or LOC4348988 | -
Lactose galactohydrolase | H2O + lactose ⇌ D-galactopyranose + alpha-D-glucose | intracellular | 3.2.1.108, 3.2.1.23 | LOC4325748 or LOC4339457 | -
ATP:alpha-D-glucose 6-phosphotransferase | H(+) + alpha-D-glucose 6-phosphate(2-) + ADP ⇌ ATP + alpha-D-glucose | intracellular | 2.7.1.1, 2.7.1.2 | LOC4324666 or LOC4326516 or LOC4326547 or LOC4326776 or LOC4338010 or LOC4339361 or LOC4339420 or LOC4342654 or LOC4343113 | -
alpha-D-Glucose 6-phosphate phosphohydrolase | H2O + alpha-D-glucose 6-phosphate(2-) ⇌ phosphate + alpha-D-glucose | intracellular | 3.1.3.9 | LOC4324666 or LOC4326516 or LOC4326547 or LOC4326776 or LOC4338010 or LOC4339361 or LOC4339420 or LOC4342654 or LOC4343113 | -
Galactan galactohydrolase | H2O + galactan ⇌ galactan + D-galactopyranose | intracellular | 3.2.1.23 | LOC4325748 | -
1-alpha-D-Galactosyl-myo-inositol:sucrose 6-alpha-D-galactosyltransferase | myo-inositol + raffinose ⇌ sucrose + alpha-D-galactosyl-(1->3)-1D-myo-inositol | intracellular | 2.4.1.82 | LOC4325200 or LOC4342703 or LOC4345925 | -
UTP:D-Tagatose 6-phosphate 1-phosphotransferase | 2 H(+) + D-tagatose 1,6-bisphosphate + UDP ⇌ UTP (3-) + D-tagatofuranose 6-phosphate(2-) | intracellular | 2.7.1.11 | LOC4327301 or LOC4336113 or LOC4339369 or LOC4345675 or LOC4347060 or LOC4347383 or LOC4348582 | -
ATP:D-tagatose-6-phosphate 1-phosphotransferase | H(+) + D-tagatose 1,6-bisphosphate + ADP ⇌ ATP + D-tagatofuranose 6-phosphate(2-) | intracellular | 2.7.1.11, 2.7.1.144, 2.7.1.145, 2.7.1.56 | LOC4327301 or LOC4336113 or LOC4339369 or LOC4345675 or LOC4347060 or LOC4347383 or LOC4348582 | -
CTP:D-Tagatose 6-phosphate 1-phosphotransferase | 2 H(+) + D-tagatose 1,6-bisphosphate + CDP ⇌ CTP(3-) + D-tagatofuranose 6-phosphate(2-) | intracellular | 2.7.1.11 | LOC4327301 or LOC4336113 or LOC4339369 or LOC4345675 or LOC4347060 or LOC4347383 or LOC4348582 | -
ITP:D-Tagatose 6-phosphate 1-phosphotransferase | 2 H(+) + D-tagatose 1,6-bisphosphate + IDP ⇌ ITP(3-) + D-tagatofuranose 6-phosphate(2-) | intracellular | 2.7.1.11 | LOC4327301 or LOC4336113 or LOC4339369 or LOC4345675 or LOC4347060 or LOC4347383 or LOC4348582 | -